Organism: Salix purpurea
Source: PlantRegMap
Method: promoter scan with the factor's binding motif, no further support

Genes with the motif in their promoter (919):
SapurV1A.5439s0020, SapurV1A.0016s1000, SapurV1A.0065s0020, SapurV1A.0073s0050, SapurV1A.5930s0010, SapurV1A.0076s0200, SapurV1A.0364s0150, SapurV1A.0376s0020, SapurV1A.1773s0010, SapurV1A.0679s0130, SapurV1A.0280s0310, SapurV1A.1594s0010, SapurV1A.1944s0050, SapurV1A.0191s0360, SapurV1A.0177s0080, SapurV1A.0247s0200, SapurV1A.1189s0030, SapurV1A.0095s0010, SapurV1A.0706s0230, SapurV1A.1363s0020, SapurV1A.0235s0190, SapurV1A.0013s1130, SapurV1A.0741s0090, SapurV1A.0218s0110, SapurV1A.1048s0050,
SapurV1A.0202s0160, SapurV1A.0405s0070, SapurV1A.0273s0240, SapurV1A.0333s0190, SapurV1A.5386s0010, SapurV1A.0015s0450, SapurV1A.0001s0700, SapurV1A.0496s0030, SapurV1A.0298s0040, SapurV1A.1409s0090, SapurV1A.0601s0150, SapurV1A.0510s0120, SapurV1A.0351s0080, SapurV1A.0087s0090, SapurV1A.0015s0700, SapurV1A.0153s0350, SapurV1A.3508s0020, SapurV1A.1048s0040, SapurV1A.1205s0030, SapurV1A.0218s0140, SapurV1A.0236s0150, SapurV1A.0077s0090, SapurV1A.0476s0180, SapurV1A.0010s0060, SapurV1A.0144s0070,
SapurV1A.1098s0080, SapurV1A.1036s0080, SapurV1A.0560s0070, SapurV1A.0180s0260, SapurV1A.0095s0420, SapurV1A.0542s0120, SapurV1A.6319s0010, SapurV1A.0205s0360, SapurV1A.0414s0080, SapurV1A.0092s0560, SapurV1A.0045s0570, SapurV1A.0341s0070, SapurV1A.0615s0260, SapurV1A.1244s0010, SapurV1A.0740s0010, SapurV1A.0078s0490, SapurV1A.0605s0040, SapurV1A.0367s0240, SapurV1A.1066s0020, SapurV1A.0726s0130, SapurV1A.6501s0010, SapurV1A.1086s0100, SapurV1A.0209s0250, SapurV1A.2484s0010, SapurV1A.1357s0060,
SapurV1A.0043s0860, SapurV1A.0883s0040, SapurV1A.1098s0060, SapurV1A.0178s0130, SapurV1A.0001s0330, SapurV1A.4634s0010, SapurV1A.0239s0300, SapurV1A.0120s0130, SapurV1A.0676s0140, SapurV1A.0068s0140, SapurV1A.0613s0030, SapurV1A.0135s0380, SapurV1A.0618s0050, SapurV1A.0232s0190, SapurV1A.2256s0010, SapurV1A.1086s0040, SapurV1A.0032s0320, SapurV1A.0266s0530, SapurV1A.0103s0090, SapurV1A.0710s0060, SapurV1A.0018s0600, SapurV1A.0057s0680, SapurV1A.0071s0610, SapurV1A.0252s0370, SapurV1A.0014s1180,
SapurV1A.0256s0030, SapurV1A.0056s0670, SapurV1A.1153s0060, SapurV1A.0933s0160, SapurV1A.0023s0920, SapurV1A.1285s0100, SapurV1A.0177s0290, SapurV1A.0268s0110, SapurV1A.2591s0020, SapurV1A.0256s0150, SapurV1A.1755s0020, SapurV1A.0592s0090, SapurV1A.0215s0110, SapurV1A.0173s0340, SapurV1A.1021s0070, SapurV1A.0180s0460, SapurV1A.0029s0770, SapurV1A.0699s0150, SapurV1A.0930s0070, SapurV1A.0988s0050, SapurV1A.0192s0150, SapurV1A.0001s2520, SapurV1A.0073s0400, SapurV1A.0001s1780, SapurV1A.0036s0070,
SapurV1A.3756s0010, SapurV1A.0024s0560, SapurV1A.0199s0280, SapurV1A.0344s0280, SapurV1A.0017s0990, SapurV1A.0143s0310, SapurV1A.4677s0010, SapurV1A.0711s0110, SapurV1A.0019s0020, SapurV1A.2398s0010, SapurV1A.0016s0880, SapurV1A.0150s0190, SapurV1A.3449s0020, SapurV1A.0516s0050, SapurV1A.0077s0250, SapurV1A.0025s0420, SapurV1A.0654s0070, SapurV1A.3048s0020, SapurV1A.1475s0030, SapurV1A.1026s0120, SapurV1A.0092s0450, SapurV1A.0114s0310, SapurV1A.0056s0660, SapurV1A.0002s0720, SapurV1A.0164s0200,
SapurV1A.1519s0010, SapurV1A.0139s0390, SapurV1A.0411s0120, SapurV1A.0661s0130, SapurV1A.0068s0060, SapurV1A.0876s0040, SapurV1A.0585s0050, SapurV1A.0045s0520, SapurV1A.4133s0010, SapurV1A.2664s0040, SapurV1A.0359s0150, SapurV1A.0460s0200, SapurV1A.0662s0190, SapurV1A.0013s0160, SapurV1A.0490s0180, SapurV1A.1300s0030, SapurV1A.0902s0080, SapurV1A.0710s0010, SapurV1A.0098s0280, SapurV1A.0527s0120, SapurV1A.0542s0030, SapurV1A.0030s0210, SapurV1A.0648s0060, SapurV1A.0273s0110, SapurV1A.0449s0360,
SapurV1A.0482s0080, SapurV1A.0152s0520, SapurV1A.0596s0190, SapurV1A.0795s0050, SapurV1A.0047s0070, SapurV1A.0071s0300, SapurV1A.0919s0010, SapurV1A.0107s0020, SapurV1A.0058s0070, SapurV1A.4043s0010, SapurV1A.0833s0010, SapurV1A.0109s0100, SapurV1A.0377s0090, SapurV1A.0486s0040, SapurV1A.0378s0120, SapurV1A.0769s0190, SapurV1A.1329s0040, SapurV1A.0073s0040, SapurV1A.0369s0040, SapurV1A.0249s0230, SapurV1A.0820s0070, SapurV1A.0659s0090, SapurV1A.0502s0240, SapurV1A.0125s0420, SapurV1A.1616s0030,
SapurV1A.0928s0050, SapurV1A.1070s0020, SapurV1A.0188s0110, SapurV1A.0661s0060, SapurV1A.0248s0400, SapurV1A.0838s0110, SapurV1A.1164s0090, SapurV1A.0032s0680, SapurV1A.0888s0030, SapurV1A.0120s0110, SapurV1A.0767s0010, SapurV1A.1792s0020, SapurV1A.3463s0030, SapurV1A.0055s0150, SapurV1A.0013s1050, SapurV1A.0044s0700, SapurV1A.0465s0230, SapurV1A.0554s0280, SapurV1A.0004s1060, SapurV1A.0846s0100, SapurV1A.0093s0410, SapurV1A.0428s0060, SapurV1A.0072s0450, SapurV1A.0009s0050, SapurV1A.0948s0030,
SapurV1A.0516s0060, SapurV1A.0460s0090, SapurV1A.0058s0690, SapurV1A.0427s0110, SapurV1A.0071s0110, SapurV1A.0264s0300, SapurV1A.1320s0070, SapurV1A.0045s0450, SapurV1A.4177s0010, SapurV1A.0459s0020, SapurV1A.0116s0010, SapurV1A.5439s0010, SapurV1A.0862s0150, SapurV1A.0184s0310, SapurV1A.0079s0180, SapurV1A.0372s0290, SapurV1A.0116s0230, SapurV1A.0093s0150, SapurV1A.0227s0020, SapurV1A.1213s0040, SapurV1A.0242s0270, SapurV1A.0063s0620, SapurV1A.6698s0010, SapurV1A.0127s0220, SapurV1A.0128s0010,
SapurV1A.0225s0250, SapurV1A.1917s0020, SapurV1A.0104s0110, SapurV1A.0451s0180, SapurV1A.0544s0190, SapurV1A.1249s0100, SapurV1A.1755s0010, SapurV1A.0757s0050, SapurV1A.0305s0120, SapurV1A.2389s0050, SapurV1A.2327s0020, SapurV1A.0125s0110, SapurV1A.0091s0260, SapurV1A.0239s0090, SapurV1A.0752s0120, SapurV1A.0139s0080, SapurV1A.0486s0160, SapurV1A.1621s0020, SapurV1A.0815s0050, SapurV1A.0835s0080, SapurV1A.0119s0080, SapurV1A.0806s0240, SapurV1A.0184s0400, SapurV1A.0530s0070, SapurV1A.0677s0060,
SapurV1A.0356s0160, SapurV1A.0001s1000, SapurV1A.1733s0010, SapurV1A.0595s0140, SapurV1A.1148s0090, SapurV1A.4026s0010, SapurV1A.0073s0330, SapurV1A.0106s0160, SapurV1A.0569s0170, SapurV1A.0268s0080, SapurV1A.0776s0110, SapurV1A.0866s0010, SapurV1A.0094s0280, SapurV1A.0004s1190, SapurV1A.0400s0290, SapurV1A.0188s0200, SapurV1A.1071s0070, SapurV1A.1877s0040, SapurV1A.0027s0610, SapurV1A.0005s0440, SapurV1A.0001s1750, SapurV1A.3648s0010, SapurV1A.0057s0250, SapurV1A.1897s0010, SapurV1A.1514s0030,
SapurV1A.0025s0790, SapurV1A.0037s0080, SapurV1A.1087s0070, SapurV1A.0114s0530, SapurV1A.0206s0050, SapurV1A.0208s0190, SapurV1A.0976s0190, SapurV1A.0006s1250, SapurV1A.0761s0110, SapurV1A.0105s0080, SapurV1A.0390s0250, SapurV1A.0056s0340, SapurV1A.3012s0030, SapurV1A.0237s0130, SapurV1A.0359s0020, SapurV1A.1406s0070, SapurV1A.0070s0420, SapurV1A.0456s0320, SapurV1A.0923s0060, SapurV1A.0442s0020, SapurV1A.0158s0300, SapurV1A.0446s0110, SapurV1A.1597s0010, SapurV1A.0014s0460, SapurV1A.0001s2320,
SapurV1A.0076s0490, SapurV1A.1207s0020, SapurV1A.0669s0040, SapurV1A.1064s0010, SapurV1A.0123s0380, SapurV1A.0012s0590, SapurV1A.1341s0010, SapurV1A.0032s0140, SapurV1A.1506s0100, SapurV1A.0029s0160, SapurV1A.0932s0080, SapurV1A.0753s0040, SapurV1A.0212s0160, SapurV1A.0153s0360, SapurV1A.0006s0200, SapurV1A.1422s0050, SapurV1A.1730s0070, SapurV1A.0881s0030, SapurV1A.0006s0280, SapurV1A.0267s0370, SapurV1A.0199s0310, SapurV1A.0136s0400, SapurV1A.0004s1290, SapurV1A.0057s0010, SapurV1A.2256s0020,
SapurV1A.0220s0040, SapurV1A.0790s0080, SapurV1A.0568s0030, SapurV1A.2861s0010, SapurV1A.0433s0180, SapurV1A.0250s0080, SapurV1A.1098s0090, SapurV1A.0322s0100, SapurV1A.0090s0270, SapurV1A.0099s0290, SapurV1A.0544s0020, SapurV1A.0143s0270, SapurV1A.1242s0040, SapurV1A.0020s0350, SapurV1A.3328s0020, SapurV1A.0495s0050, SapurV1A.0072s0070, SapurV1A.0190s0230, SapurV1A.3052s0020, SapurV1A.0022s0160, SapurV1A.0543s0180, SapurV1A.0762s0120, SapurV1A.0241s0040, SapurV1A.0976s0160, SapurV1A.1840s0020,
SapurV1A.0001s2780, SapurV1A.0209s0160, SapurV1A.0470s0130, SapurV1A.1181s0020, SapurV1A.0093s0570, SapurV1A.0192s0160, SapurV1A.0601s0120, SapurV1A.0416s0060, SapurV1A.0160s0180, SapurV1A.0380s0010, SapurV1A.0947s0060, SapurV1A.0228s0040, SapurV1A.0432s0250, SapurV1A.0200s0380, SapurV1A.0181s0190, SapurV1A.0061s0230, SapurV1A.0017s0360, SapurV1A.0241s0050, SapurV1A.0097s0030, SapurV1A.0056s0160, SapurV1A.0608s0090, SapurV1A.0435s0010, SapurV1A.1397s0010, SapurV1A.0038s0870, SapurV1A.0028s0220,
SapurV1A.0034s0640, SapurV1A.2105s0010, SapurV1A.0096s0290, SapurV1A.0001s2170, SapurV1A.0019s0520, SapurV1A.0062s0400, SapurV1A.0417s0060, SapurV1A.0139s0280, SapurV1A.0667s0230, SapurV1A.0229s0040, SapurV1A.5492s0010, SapurV1A.0121s0120, SapurV1A.0602s0030, SapurV1A.0076s0260, SapurV1A.0180s0080, SapurV1A.1070s0150, SapurV1A.2355s0010, SapurV1A.0260s0310, SapurV1A.0573s0140, SapurV1A.0057s0480, SapurV1A.0503s0030, SapurV1A.0920s0040, SapurV1A.1323s0040, SapurV1A.0081s0290, SapurV1A.0200s0150,
SapurV1A.0317s0150, SapurV1A.0296s0100, SapurV1A.2845s0010, SapurV1A.0625s0120, SapurV1A.3760s0010, SapurV1A.0015s0140, SapurV1A.2762s0030, SapurV1A.1647s0020, SapurV1A.0005s0500, SapurV1A.0356s0150, SapurV1A.0854s0090, SapurV1A.0056s0060, SapurV1A.0500s0050, SapurV1A.0116s0240, SapurV1A.0151s0080, SapurV1A.0115s0250, SapurV1A.0115s0300, SapurV1A.0442s0200, SapurV1A.1162s0060, SapurV1A.0032s0120, SapurV1A.0275s0110, SapurV1A.0470s0140, SapurV1A.1360s0030, SapurV1A.0470s0040, SapurV1A.1933s0020,
SapurV1A.0005s0540, SapurV1A.0720s0190, SapurV1A.0708s0110, SapurV1A.0071s0330, SapurV1A.0013s0840, SapurV1A.0068s0740, SapurV1A.0013s0750, SapurV1A.0464s0230, SapurV1A.0044s0280, SapurV1A.0207s0200, SapurV1A.0068s0490, SapurV1A.1211s0050, SapurV1A.0408s0030, SapurV1A.3345s0010, SapurV1A.0114s0480, SapurV1A.0207s0130, SapurV1A.0614s0190, SapurV1A.1472s0120, SapurV1A.1793s0010, SapurV1A.1030s0130, SapurV1A.0187s0080, SapurV1A.1638s0080, SapurV1A.0482s0020, SapurV1A.2444s0020, SapurV1A.0854s0040,
SapurV1A.0214s0030, SapurV1A.1798s0050, SapurV1A.1133s0050, SapurV1A.1009s0060, SapurV1A.0013s0040, SapurV1A.0051s0500, SapurV1A.0532s0080, SapurV1A.1638s0070, SapurV1A.0001s0860, SapurV1A.0041s0310, SapurV1A.0337s0050, SapurV1A.0042s0240, SapurV1A.1320s0010, SapurV1A.0460s0230, SapurV1A.7864s0010, SapurV1A.0741s0050, SapurV1A.0806s0140, SapurV1A.0203s0250, SapurV1A.0404s0180, SapurV1A.0021s0220, SapurV1A.0973s0030, SapurV1A.0075s0040, SapurV1A.0258s0220, SapurV1A.0211s0020, SapurV1A.0406s0020,
SapurV1A.0105s0280, SapurV1A.0711s0020, SapurV1A.0050s0180, SapurV1A.0507s0260, SapurV1A.0539s0270, SapurV1A.1243s0040, SapurV1A.0040s0570, SapurV1A.0292s0180, SapurV1A.0041s0630, SapurV1A.0005s0230, SapurV1A.0243s0190, SapurV1A.0057s0610, SapurV1A.0085s0080, SapurV1A.0376s0090, SapurV1A.0053s0370, SapurV1A.0370s0140, SapurV1A.0466s0160, SapurV1A.1638s0090, SapurV1A.0196s0050, SapurV1A.0290s0240, SapurV1A.0056s0640, SapurV1A.0068s0820, SapurV1A.0945s0090, SapurV1A.0014s0340, SapurV1A.0033s0480,
SapurV1A.0823s0170, SapurV1A.0135s0430, SapurV1A.1451s0050, SapurV1A.1873s0030, SapurV1A.1093s0110, SapurV1A.1162s0050, SapurV1A.0555s0090, SapurV1A.0103s0290, SapurV1A.0372s0160, SapurV1A.0017s0100, SapurV1A.0130s0100, SapurV1A.0064s0200, SapurV1A.0056s0620, SapurV1A.0561s0300, SapurV1A.0440s0060, SapurV1A.0018s0890, SapurV1A.0052s0780, SapurV1A.0917s0090, SapurV1A.0315s0080, SapurV1A.0025s0380, SapurV1A.0136s0140, SapurV1A.2626s0010, SapurV1A.1496s0060, SapurV1A.0207s0190, SapurV1A.0448s0100,
SapurV1A.0714s0060, SapurV1A.3524s0020, SapurV1A.0100s0260, SapurV1A.1360s0020, SapurV1A.1939s0060, SapurV1A.0086s0170, SapurV1A.0281s0350, SapurV1A.0086s0370, SapurV1A.0172s0180, SapurV1A.0007s0700, SapurV1A.0801s0090, SapurV1A.0174s0180, SapurV1A.0133s0080, SapurV1A.0338s0170, SapurV1A.1572s0030, SapurV1A.1381s0020, SapurV1A.4598s0010, SapurV1A.0119s0340, SapurV1A.0169s0050, SapurV1A.1357s0080, SapurV1A.0052s0690, SapurV1A.2497s0010, SapurV1A.0871s0110, SapurV1A.1499s0050, SapurV1A.0010s0230,
SapurV1A.0128s0230, SapurV1A.1186s0100, SapurV1A.0960s0100, SapurV1A.0098s0060, SapurV1A.0032s0570, SapurV1A.0108s0360, SapurV1A.0023s0800, SapurV1A.0801s0180, SapurV1A.0485s0050, SapurV1A.0053s0210, SapurV1A.0347s0130, SapurV1A.0987s0040, SapurV1A.2583s0010, SapurV1A.1418s0060, SapurV1A.1360s0110, SapurV1A.0994s0090, SapurV1A.0007s0280, SapurV1A.0266s0360, SapurV1A.0122s0290, SapurV1A.0651s0120, SapurV1A.0326s0450, SapurV1A.0514s0020, SapurV1A.0002s1090, SapurV1A.0486s0050, SapurV1A.0067s0020,
SapurV1A.0001s1720, SapurV1A.0002s0510, SapurV1A.0660s0010, SapurV1A.0012s0180, SapurV1A.0124s0040, SapurV1A.0183s0330, SapurV1A.0081s0580, SapurV1A.0827s0070, SapurV1A.0168s0270, SapurV1A.0314s0270, SapurV1A.1901s0010, SapurV1A.0376s0230, SapurV1A.0458s0190, SapurV1A.0100s0210, SapurV1A.0626s0230, SapurV1A.1335s0060, SapurV1A.0016s0060, SapurV1A.1623s0010, SapurV1A.0337s0080, SapurV1A.0009s0220, SapurV1A.0534s0210, SapurV1A.0011s0480, SapurV1A.0137s0290, SapurV1A.0820s0080, SapurV1A.0588s0090,
SapurV1A.0195s0310, SapurV1A.1355s0040, SapurV1A.0158s0160, SapurV1A.0364s0020, SapurV1A.0382s0190, SapurV1A.0348s0170, SapurV1A.0042s0270, SapurV1A.0139s0440, SapurV1A.0033s0610, SapurV1A.0057s0570, SapurV1A.0453s0230, SapurV1A.1739s0030, SapurV1A.0392s0080, SapurV1A.0016s1160, SapurV1A.1341s0020, SapurV1A.1777s0020, SapurV1A.0619s0080, SapurV1A.0770s0140, SapurV1A.2424s0020, SapurV1A.0469s0060, SapurV1A.1934s0040, SapurV1A.0495s0160, SapurV1A.0155s0130, SapurV1A.0318s0110, SapurV1A.0424s0160,
SapurV1A.0072s0020, SapurV1A.1258s0040, SapurV1A.0703s0090, SapurV1A.2605s0010, SapurV1A.0349s0140, SapurV1A.0016s0290, SapurV1A.2815s0020, SapurV1A.0484s0100, SapurV1A.0180s0150, SapurV1A.0172s0140, SapurV1A.4146s0010, SapurV1A.3695s0010, SapurV1A.0918s0130, SapurV1A.0167s0430, SapurV1A.0105s0390, SapurV1A.0001s1210, SapurV1A.1951s0050, SapurV1A.0478s0080, SapurV1A.0004s0740, SapurV1A.0634s0140, SapurV1A.1719s0050, SapurV1A.1736s0050, SapurV1A.2728s0010, SapurV1A.1736s0030, SapurV1A.0276s0250,
SapurV1A.0543s0250, SapurV1A.4366s0020, SapurV1A.2771s0030, SapurV1A.0706s0210, SapurV1A.5414s0010, SapurV1A.0180s0210, SapurV1A.0347s0040, SapurV1A.1409s0030, SapurV1A.0431s0020, SapurV1A.0079s0080, SapurV1A.0568s0050, SapurV1A.0080s0160, SapurV1A.0026s0340, SapurV1A.0063s0600, SapurV1A.6053s0010, SapurV1A.0056s0580, SapurV1A.1325s0040, SapurV1A.0076s0520, SapurV1A.0650s0140, SapurV1A.1549s0100, SapurV1A.0293s0170, SapurV1A.2162s0010, SapurV1A.0394s0200, SapurV1A.1302s0010, SapurV1A.1098s0070,
SapurV1A.0140s0120, SapurV1A.0054s0590, SapurV1A.0011s0660, SapurV1A.1749s0020, SapurV1A.1165s0110, SapurV1A.1971s0020, SapurV1A.0321s0310, SapurV1A.4008s0020, SapurV1A.0449s0260, SapurV1A.1097s0010, SapurV1A.0956s0110, SapurV1A.0114s0140, SapurV1A.0240s0150, SapurV1A.0590s0060, SapurV1A.0500s0080, SapurV1A.1150s0150, SapurV1A.1301s0030, SapurV1A.0289s0100, SapurV1A.0312s0230, SapurV1A.0010s0450, SapurV1A.0228s0160, SapurV1A.0006s1380, SapurV1A.1578s0010, SapurV1A.0060s0480, SapurV1A.0425s0240,
SapurV1A.0007s0040, SapurV1A.0576s0030, SapurV1A.1436s0030, SapurV1A.0514s0270, SapurV1A.0274s0090, SapurV1A.0045s0640, SapurV1A.4114s0010, SapurV1A.2128s0030, SapurV1A.0384s0290, SapurV1A.0430s0140, SapurV1A.0282s0070, SapurV1A.0045s0530, SapurV1A.3131s0020, SapurV1A.1634s0010, SapurV1A.0638s0010, SapurV1A.0013s1030, SapurV1A.0001s0180, SapurV1A.0133s0430, SapurV1A.0004s0260, SapurV1A.0165s0060, SapurV1A.0550s0180, SapurV1A.0030s0110, SapurV1A.0889s0030, SapurV1A.0146s0200, SapurV1A.0470s0010,
SapurV1A.3912s0010, SapurV1A.0475s0140, SapurV1A.0214s0420, SapurV1A.0056s0710, SapurV1A.0017s1120, SapurV1A.0518s0100, SapurV1A.0041s0420, SapurV1A.1981s0040, SapurV1A.0669s0070, SapurV1A.1160s0080, SapurV1A.4074s0010, SapurV1A.1152s0090, SapurV1A.1610s0040, SapurV1A.5938s0010, SapurV1A.0450s0110, SapurV1A.0168s0020, SapurV1A.0071s0500, SapurV1A.0962s0030, SapurV1A.0035s0590, SapurV1A.1088s0040, SapurV1A.0730s0100, SapurV1A.0027s0950, SapurV1A.0209s0320, SapurV1A.0278s0350, SapurV1A.0072s0690,
SapurV1A.3386s0010, SapurV1A.0130s0240, SapurV1A.0251s0230, SapurV1A.0586s0160, SapurV1A.0229s0070, SapurV1A.0209s0300, SapurV1A.1125s0080, SapurV1A.0012s0450, SapurV1A.1768s0020, SapurV1A.0695s0040, SapurV1A.0133s0030, SapurV1A.0388s0110, SapurV1A.0195s0160, SapurV1A.0113s0180, SapurV1A.0317s0140, SapurV1A.0020s0700, SapurV1A.0019s0990, SapurV1A.0251s0190, SapurV1A.0203s0300, SapurV1A.0006s0370, SapurV1A.0815s0020, SapurV1A.0010s0720, SapurV1A.0242s0300, SapurV1A.1575s0030, SapurV1A.0334s0100,
SapurV1A.0033s0310, SapurV1A.0314s0320, SapurV1A.0363s0110, SapurV1A.0477s0310, SapurV1A.1504s0010, SapurV1A.0437s0010, SapurV1A.2380s0010, SapurV1A.0533s0130, SapurV1A.0412s0220, SapurV1A.0015s0850, SapurV1A.1200s0140, SapurV1A.0053s0550, SapurV1A.0720s0150, SapurV1A.0109s0140, SapurV1A.1242s0050, SapurV1A.0323s0200, SapurV1A.0620s0100, SapurV1A.0010s0540, SapurV1A.0003s0160, SapurV1A.0502s0020, SapurV1A.1334s0030, SapurV1A.0569s0030, SapurV1A.1161s0020, SapurV1A.0041s0760, SapurV1A.0280s0350,
SapurV1A.0446s0140, SapurV1A.0272s0140, SapurV1A.0321s0330, SapurV1A.0618s0160, SapurV1A.0951s0050, SapurV1A.0151s0380, SapurV1A.0359s0200, SapurV1A.0060s0210, SapurV1A.0960s0090, SapurV1A.0215s0420, SapurV1A.1736s0010, SapurV1A.0918s0050, SapurV1A.0028s0440, SapurV1A.1078s0080, SapurV1A.0023s0630, SapurV1A.0124s0390, SapurV1A.0038s0440, SapurV1A.0762s0110, SapurV1A.5256s0010, SapurV1A.1356s0020, SapurV1A.0011s0860, SapurV1A.0085s0600, SapurV1A.0943s0040, SapurV1A.0139s0120, SapurV1A.0070s0380,
SapurV1A.1580s0010, SapurV1A.0726s0160, SapurV1A.2513s0010, SapurV1A.0816s0110, SapurV1A.0962s0020, SapurV1A.0367s0030, SapurV1A.0199s0010, SapurV1A.3952s0010, SapurV1A.0006s0050, SapurV1A.0018s0630, SapurV1A.1339s0060, SapurV1A.0006s0030, SapurV1A.0418s0020, SapurV1A.0058s0380, SapurV1A.1812s0030, SapurV1A.0312s0080, SapurV1A.2311s0030, SapurV1A.0688s0030, SapurV1A.0296s0230, SapurV1A.1736s0040, SapurV1A.0564s0050, SapurV1A.0021s0270, SapurV1A.0056s0040, SapurV1A.0088s0760, SapurV1A.4511s0010,
SapurV1A.1318s0010, SapurV1A.0023s0130, SapurV1A.0051s0400, SapurV1A.0703s0110, SapurV1A.1693s0040, SapurV1A.1087s0090, SapurV1A.0186s0560, SapurV1A.0504s0160, SapurV1A.3419s0020, SapurV1A.0648s0160, SapurV1A.0539s0040, SapurV1A.0126s0110, SapurV1A.0245s0040, SapurV1A.0357s0170, SapurV1A.0013s1170, SapurV1A.0391s0050, SapurV1A.0053s0680, SapurV1A.0058s0610, SapurV1A.0216s0210, SapurV1A.3368s0010, SapurV1A.2256s0030, SapurV1A.0041s0580, SapurV1A.0508s0020, SapurV1A.0296s0090, SapurV1A.2589s0010,
SapurV1A.2906s0010, SapurV1A.0736s0050, SapurV1A.0635s0160, SapurV1A.0714s0040, SapurV1A.0574s0100, SapurV1A.0481s0050, SapurV1A.0250s0060, SapurV1A.0009s0870, SapurV1A.5053s0010, SapurV1A.0643s0220, SapurV1A.1965s0020, SapurV1A.0755s0080, SapurV1A.0135s0250, SapurV1A.0716s0060, SapurV1A.0198s0280, SapurV1A.0064s0110, SapurV1A.0086s0350, SapurV1A.0056s0290, SapurV1A.1601s0030

Regulon: SapurV1A.0060s0510 targets
